sulfite oxidation IV

Organism: Lactuca sativa
Source: LettuceCyc enzyme list, placed on PMN pathways by enzyme name (computationally predicted pathway/genome database)

Identifier: PWY-5326
Pathway class: Sulfite Oxidation
Evidence in the reference record: computational

Summary (from the reference record of this pathway):
General background: Sulfite is generated endogenously by the metabolism of sulfur-containing amino acids such as methionine and cysteine. In addition, sulfite is formed from sulfur dioxide, an environmental pollutant, and is provided exogenously, either as a constituent of certain fruits, or as a preservative in dried fruits, vegetables and wine [PMID 8586770] [PMID 16407262]. Sulfite in excess will cause damage to the organism, by breaking disulfide bridges (sulfitolysis), forming metabolic inhibitors such as hydroxysulfonates and interfere with the availability of essential cations required for nutrition. About the pathway: Sulfite oxidation is different in plants and animals. In vertebrates the role of sulfite oxidation lays in the detoxification of sulfite derived from the decomposition of sulfur-containing amino acids. Plants assimilate sulfur by reducing sulfate via sulfite to sulfide to form cysteine. One major point is the different location of sulfite oxidase (SO). The enzyme is found in vertebrates in the mitochondria whereas the plant SO has been localized to the peroxisome [PMID 15653809]. Sulfite oxidation constitutes a converse pathway to sulfate assimilation which has been found in chloroplasts. Therefore, peroxisomal sulfite detoxification solves the problem of having two counteracting pathways in the same cell compartment [PMID 16307306]. In contrast to its animal counterpart SO lacks the heme domain, hence being the only known Mo enzyme that possesses no other redox-active centers [PMID 11598126]. It has been demonstrated that the reaction catalyzed by sulfite oxidase involves the conversion of molecular oxygen into hydrogen peroxide [PMID 16407262]. While sulfite produced during the process of sulfate assimilation is fast converted into sulfide, SO has been discussed to serve as 'safety valve' to detoxify increased levels of sulfite [PMID 16307306] which would be harmful to plants. Under such conditions (high sulfite concentration) the catalase in the peroxisomes is inhibited and excess hydrogen peroxide adds sulfite oxidizing capacities in a non-enzymatically way, hence both enzymatic and non-enzymatic steps are involved in the sulfite oxidation in plants [PMID 16407262].

Steps:
1. sulfite + dioxygen + H2O => hydrogen peroxide + sulfate (EC 1.8.3.1; SULFITE-OXIDASE-RXN)
   enzyme: sulfite oxidase, encoded by LSAT_1_V5_GN_2_92941

Genes (1): LSAT_1_V5_GN_2_92941
